AGORA2 Bacteroides fragilis str DS 208: Starch and sucrose metabolism
Organism: Bacteroides fragilis str DS 208
21 reactions and 17 genes.

1. Alpha-Amylase, Extracellular (Strch1 -> Strch2), periplasmatic
   8 H2O + starch, structure 1 (1,6-{7[1,4-Glc], 4[1,4-Glc]}) → 8 D-glucose + starch, structure 2 (1,6-{2[1,4-Glc], [1,4-Glc]})  (periplasm)

2. Oligo-1, 6-Glucosidase (Strch2 ->Strch3), Extracellular, periplasmatic
   H2O + starch, structure 2 (1,6-{2[1,4-Glc], [1,4-Glc]}) → D-glucose + Maltose  (periplasm)

3. Alpha-Amylase, Extracellular (Glygn2 -> Glygn4), periplasmatic
   glycogen, structure 2 (glycogenin-1,6-{7[1,4-Glc], 4[1,4-Glc]}) + 8 H2O → 8 D-glucose + glycogen, structure 4 (glycogenin-1,6-{2[1,4-Glc], [1,4-Glc]})  (periplasm)

4. Oligo-1, 6-Glucosidase (Glygn4 -> Glygn5), Extracellular, periplasmatic
   glycogen, structure 4 (glycogenin-1,6-{2[1,4-Glc], [1,4-Glc]}) + H2O → D-glucose + glycogen, structure 5 (glycogenin-2[1,4-Glc])  (periplasm)

5. Glucoamylase, Extracellular (Glygn5 -> Malt), periplasmatic
   glycogen, structure 5 (glycogenin-2[1,4-Glc]) + H2O → Tyr-194 of apo-glycogenin protein (primer for glycogen synthesis) + Maltose  (periplasm)

6. Amylopectin hydrolysis, periplasmatic
   Amylopectin, 900 repeat units + 299 H2O → 300 maltotriose  (periplasm)

7. amylose hydrolysis by alpha-1,4-amylase, periplasmatic
   amylose (n=300 repeat units, alpha-1,4-glc) + 199 H2O → 100 D-glucose + 100 Maltose  (periplasm)

8. 1,4-beta-D-Glucan glucohydrolase, EC 3.2.1.21
   cellobiose + H2O → 2 D-glucose  (cytosol)
   Genes: M072_RS16785 or M072_RS04580 or M072_RS18740 or M072_RS16310 or M072_RS16745

9. beta-glucosidase (methyl-alpha-D-glucoside), EC 3.2.1.21
   H2O + alpha-Methyl-D-glucoside ⇌ D-glucose + methanol  (cytosol)
   Genes: M072_RS16310 or M072_RS16745 or M072_RS18740 or M072_RS16785 or M072_RS04580

10. beta-glucosidase, EC 3.2.1.21
   H2O + beta-Methylglucoside ⇌ D-glucose + methanol  (cytosol)
   Genes: M072_RS16785 or M072_RS04580 or M072_RS18740 or M072_RS16310 or M072_RS16745

11. Maltose phosphorylase, EC 2.4.1.8
   Maltose + phosphate ⇌ beta D-Glucose 1-phosphate + D-glucose  (cytosol)
   Genes: M072_RS06670 and M072_RS06670

12. alpha,alpha-Trehalose:orthophosphate beta-D-glucosyltransferase, EC 2.4.1.64
   phosphate + Trehalose ⇌ beta D-Glucose 1-phosphate + D-glucose  (cytosol)
   Genes: M072_RS06670 and M072_RS06670

13. Maltodextrin glucosidase (dextrin), EC 3.2.1.20
   Dextrin + 5 H2O → 6 D-glucose  (cytosol)

14. glycogen phosphorylase
   Glycogen + phosphate → D-Glucose 1-phosphate  (cytosol)
   Genes: M072_RS08795

15. Maltodextrin Glucosidase (Maltotriose), EC 3.2.1.20
   H2O + maltotriose → D-glucose + Maltose  (cytosol)

16. Amylomaltase (maltotriose), EC 2.4.1.25
   Maltose + maltotriose → D-glucose + Maltotetraose  (cytosol)
   Genes: M072_RS04540

17. Amylomaltase (maltotetraose), EC 2.4.1.25
   Maltose + Maltotetraose → D-glucose + maltopentaose  (cytosol)
   Genes: M072_RS04540

18. Amylomaltase (maltopentaose), EC 2.4.1.25
   Maltose + maltopentaose → D-glucose + Maltohexaose  (cytosol)
   Genes: M072_RS04540

19. Amylomaltase (maltohexaose), EC 2.4.1.25
   Maltose + Maltohexaose → D-glucose + maltoheptaose  (cytosol)
   Genes: M072_RS04540

20. Alpha-Glucosidase, EC 3.2.1.20
   H2O + Maltose → 2 D-glucose  (cytosol)
   Genes: (M072_RS14515 or M072_RS17865 or M072_RS05925 or M072_RS03950) or (M072_RS14770 or M072_RS14410 or M072_RS15160)

21. maltose O-acetyltransferase, EC 2.3.1.79
   Acetyl-CoA + Maltose ⇌ Acetyl-maltose + CoA  (cytosol)
   Genes: M072_RS12195 or M072_RS03800

Genes: M072_RS04540, M072_RS16785, M072_RS04580, M072_RS18740, M072_RS16310, M072_RS16745, M072_RS08795, M072_RS14515, M072_RS17865, M072_RS05925, M072_RS03950, M072_RS14770, M072_RS14410, M072_RS15160, M072_RS12195, M072_RS03800, M072_RS06670